# 676739504 targets

Organism: Sisymbrium irio
Source: PlantRegMap
Method: promoter motif matches that lie in conserved elements or pass the FunTFBS conservation filter

Targets with a functional binding site (FunTFBS) (76):
676709648, 676711556, 676714200, 676715460, 676715900, 676717210, 676719660, 676721194, 676723216, 676723710, 676724858, 676725512, 676726656, 676727676, 676727940, 676730564, 676731318, 676733510, 676734592, 676734676, 676735080, 676737696, 676738850, 676746138, 676748264,
676749542, 676749840, 676750076, 676752668, 676752772, 676753022, 676754638, 676755594, 676756152, 676756542, 676757894, 676758450, 676758452, 676758794, 676761042, 676761306, 676761940, 676762920, 676764656, 676764910, 676765052, 676766768, 676767226, 676767558, 676769720,
676770842, 676772708, 676774438, 676774482, 676775278, 676775906, 676777822, 676778892, 676780268, 676780772, 676781044, 676781708, 676781748, 676781948, 676782334, 676784650, 676785736, 676786156, 676786602, 676787540, 676787556, 676787712, 676788146, 676792602, 676792784,
676794296

Targets with a motif in a conserved element (262):
676730062, 676772492, 676714590, 676776642, 676776034, 676789996, 676774824, 676745202, 676777444, 676729182, 676727382, 676727644, 676710892, 676777148, 676769394, 676717954, 676751058, 676765048, 676753346, 676782020, 676791212, 676773268, 676722454, 676717986, 676786208,
676734274, 676717176, 676724760, 676784562, 676769310, 676759234, 676764398, 676748990, 676791496, 676726816, 676737440, 676771500, 676734940, 676727402, 676763476, 676723714, 676736538, 676758540, 676716280, 676713048, 676768716, 676758018, 676745804, 676766266, 676756864,
676726176, 676747488, 676752710, 676727504, 676709806, 676760788, 676738800, 676718296, 676727132, 676794474, 676776732, 676721262, 676749320, 676749650, 676757294, 676735618, 676764958, 676758744, 676789050, 676762352, 676715442, 676730952, 676773834, 676786664, 676764636,
676775722, 676717958, 676750324, 676760560, 676789720, 676749760, 676777532, 676751096, 676714314, 676735696, 676759468, 676735792, 676765758, 676789174, 676727184, 676721348, 676760812, 676777924, 676749428, 676789946, 676718000, 676715338, 676739644, 676777788, 676724136,
676746504, 676729682, 676723778, 676719480, 676770168, 676707932, 676755150, 676788008, 676775908, 676780172, 676741420, 676749648, 676786680, 676717508, 676738434, 676728286, 676754834, 676786356, 676746772, 676741396, 676748932, 676710890, 676757394, 676715358, 676749920,
676785320, 676726700, 676757458, 676715056, 676723056, 676750716, 676723438, 676789454, 676759388, 676753592, 676773238, 676737362, 676718886, 676715050, 676790156, 676752316, 676729612, 676765792, 676754750, 676749798, 676777914, 676748580, 676740058, 676782460, 676738050,
676742132, 676789022, 676764722, 676767854, 676710682, 676721638, 676737446, 676707856, 676749216, 676764264, 676754802, 676737254, 676729112, 676760586, 676773246, 676783598, 676757420, 676751278, 676715222, 676745208, 676774294, 676780198, 676739866, 676788558, 676729920,
676717980, 676716694, 676725236, 676754752, 676749922, 676755590, 676715012, 676717996, 676712556, 676780634, 676715360, 676780038, 676709960, 676735576, 676755278, 676789708, 676771564, 676768802, 676794526, 676770586, 676717882, 676777824, 676713228, 676760558, 676725950,
676771668, 676785180, 676752380, 676739544, 676720570, 676738164, 676752528, 676718262, 676708536, 676762358, 676719918, 676749164, 676722668, 676765452, 676729208, 676727984, 676760576, 676713046, 676774774, 676741594, 676785684, 676730182, 676753246, 676718246, 676718272,
676742172, 676786132, 676718078, 676733488, 676750672, 676758412, 676765402, 676710528, 676737056, 676759962, 676728376, 676725402, 676729120, 676784372, 676720378, 676747934, 676743802, 676750292, 676713724, 676769164, 676754796, 676756142, 676753728, 676714952, 676761280,
676789596, 676750620, 676760852, 676779412, 676713702, 676743498, 676726814, 676791380, 676739646, 676750274, 676710820, 676707812
